# FGF23
Organism: Callithrix jacchus

Receptors in cell-cell communication lists:
FGFR1: listed by ConnectomeDB2025; inferred from the human pair; PMID 16081635, 16597617
FGFR2: listed by ConnectomeDB2025; inferred from the human pair; PMID 16081635, 16597617
FGFR3: listed by ConnectomeDB2025; inferred from the human pair; PMID 12032146, 16081635, 16597617
FGFR4: listed by ConnectomeDB2025; inferred from the human pair; PMID 16081635, 16597617
KL: listed by ConnectomeDB2025; inferred from the human pair; PMID 30605400